Organism: Asparagus officinalis
Source: MapMan bin assignment (PLAZA 5.0)

HAT histone acetyltransferase module (7):
evm.TU.AsparagusV1_02.801.V1.1, evm.TU.AsparagusV1_05.1918.V1.1, evm.TU.AsparagusV1_06.2021.V1.1, evm.TU.AsparagusV1_07.2567.V1.1, evm.TU.AsparagusV1_07.432.V1.1, evm.TU.AsparagusV1_08.2030.V1.1, evm.TU.AsparagusV1_09.41.V1.1

DUB histone deubiquitinating module (3):
evm.TU.AsparagusV1_03.3130.V1.1, evm.TU.AsparagusV1_05.3426.V1.1, evm.TU.AsparagusV1_10.502.V1.1

SPT recruitment module (12):
evm.TU.AsparagusV1_01.659.V1.1, evm.TU.AsparagusV1_02.2179.V1.1, evm.TU.AsparagusV1_03.1352.V1.1, evm.TU.AsparagusV1_03.203.V1.1, evm.TU.AsparagusV1_03.226.V1.1, evm.TU.AsparagusV1_04.218.V1.1, evm.TU.AsparagusV1_05.2440.V1.1, evm.TU.AsparagusV1_05.3500.V1.1, evm.TU.AsparagusV1_06.660.V1.1, evm.TU.AsparagusV1_07.2975.V1.1, evm.TU.AsparagusV1_07.934.V1.1, evm.TU.AsparagusV1_08.3198.V1.1

Component CHR5 (2):
evm.TU.AsparagusV1_07.1591.V1.1, evm.TU.AsparagusV1_05.78.V1.1

MapMan bin: RNA biosynthesis > RNA polymerase II-dependent transcription > transcription co-activation > SAGA complex
Identifier: 15.3.4.3
Parent bin: RNA biosynthesis > RNA polymerase II-dependent transcription > transcription co-activation
Child terms with annotated genes: RNA biosynthesis > RNA polymerase II-dependent transcription > transcription co-activation > SAGA complex > HAT histone acetyltransferase module (7); RNA biosynthesis > RNA polymerase II-dependent transcription > transcription co-activation > SAGA complex > DUB histone deubiquitinating module (3); RNA biosynthesis > RNA polymerase II-dependent transcription > transcription co-activation > SAGA complex > SPT recruitment module (12); RNA biosynthesis > RNA polymerase II-dependent transcription > transcription co-activation > SAGA complex > component CHR5 (2)
